Organism: Sus scrofa

Ligands in cell-cell communication lists:
1. [this receptor]: listed by ConnectomeDB2025; inferred from the human pair; PMID 37542466

Receptor: MPZ